Serine biosynthesis in Limnobacter SAORIC-580

Genome GCF_013004065.1 (Betaproteobacteria); 3 of 4 orthologous groups present.

- SerC, Phosphoserine aminotransferase (COG1932; EC 2.6.1.52): HKT17_RS11130 (WP_171100109.1, 372 aa)
  (1) O-phospho-L-serine + 2-oxoglutarate = 3-phosphooxypyruvate + L-glutamate. (2) 4-(phosphooxy)-L-threonine + 2-oxoglutarate = (R)-3-hydroxy-2-oxo-4-phosphooxybutanoate + L-glutamate
- SerB, Phosphoserine phosphatase (COG0560; EC 3.1.3.3): HKT17_RS09005 (WP_171099484.1, 290 aa), HKT17_RS11590 (WP_171100224.1, 221 aa), HKT17_RS11810 (WP_171100275.1, 470 aa)
  (1) O-phospho-L-serine + H2O = L-serine + phosphate. (2) O-phospho-D-serine + H2O = D-serine + phosphate
- GlyA, Glycine/serine hydroxymethyltransferase (COG0112; EC 2.1.2.1): HKT17_RS11850 (WP_171100289.1, 414 aa)
  (6R)-5,10-methylene-5,6,7,8-tetrahydrofolate + glycine + H2O = (6S)-5,6,7,8-tetrahydrofolate + L-serine
Not found in this genome: SerA (COG0111)
